Organism: Effusibacillus dendaii skT53, genome GCF_015097055.1 (Bacilli); 2 of 3 orthologous groups of one pathway present.

- ThrB, Homoserine kinase (COG0083; EC 2.7.1.39): skT53_RS04680 (WP_200760006.1, 307 aa)
  L-homoserine + ATP = O-phospho-L-homoserine + ADP + H(+)
- ThrC, Threonine synthase (COG0498; EC 4.2.3.1): skT53_RS04685 (WP_200760007.1, 349 aa), skT53_RS08860 (WP_200760704.1, 413 aa), skT53_RS11515 (WP_200757045.1, 390 aa)
  O-phospho-L-homoserine + H2O = L-threonine + phosphate
Not found in this genome: SrkA (COG2334)

Pathway or system: Threonine biosynthesis.
